Target: Mxd1
Organism: Mus musculus (translated from human by orthology)
Identifier: P50538
Protein name: Max dimerization protein 1

Regulation collected from pathway and interaction resources:
- Phosphorylation at Ser144 by Rps6ka1 [SIGNOR; PMID 18451027]; Rps6kb2 [SIGNOR; PMID 18451027]; Rps6kb1 [SIGNOR; PMID 18451027]; Akt1 [SIGNOR; PMID 19526459]